Organism: Nocardioides albertanoniae. Proteins placed by automatic annotation (unreviewed entries).

Sub-pathway: GMP from XMP (L-Gln route)
Step 1 of 1: GMP synthase (glutamine-hydrolyzing) (EC 6.3.5.2). Genes: guaA (FB381_4132, A0A543AC81)
  XMP + L-glutamine + ATP + H2O = GMP + L-glutamate + AMP + diphosphate + 2 H(+) [RHEA:11680]

Pathway: GMP biosynthesis (purine metabolism) in Nocardioides albertanoniae.
